Tricarboxylic acid cycle in Geodermatophilus dictyosporus

Class: Carbohydrate metabolism. Proteins placed by automatic annotation (unreviewed entries).

Sub-pathway: (S)-malate from fumarate
Step 1 of 1: fumarate hydratase (EC 4.2.1.2). Genes: fumC (SAMN05660464_2673, A0A1I5NSP0)
  (S)-malate = fumarate + H2O [RHEA:12460]

Sub-pathway: oxaloacetate from (S)-malate (quinone route)
Step 1 of 1: malate dehydrogenase (quinone) (EC 1.1.5.4). Genes: mqo (SAMN05660464_2939, A0A1I5PS84)
  (S)-malate + a quinone = a quinol + oxaloacetate [RHEA:46012]

Sub-pathway: isocitrate from oxaloacetate
Step 1 of 2: citrate synthase (unknown stereospecificity) (EC 2.3.3.16); citrate (Si)-synthase (EC 2.3.3.1). Genes: SAMN05660464_2672 (A0A1I5NU35)
  oxaloacetate + acetyl-CoA + H2O = citrate + CoA + H(+) [RHEA:16845]
Step 2 of 2: aconitate hydratase (EC 4.2.1.3). Genes: SAMN05660464_3171 (A0A1I5QJ72)
  citrate = D-threo-isocitrate [RHEA:10336]

Sub-pathway: succinyl-CoA from 2-oxoglutarate (dehydrogenase route)
Step 1 of 1: dihydrolipoyllysine-residue succinyltransferase (EC 2.3.1.61); oxoglutarate dehydrogenase (succinyl-transferring) (EC 1.2.4.2). Genes: SAMN05660464_1487 (A0A1I5KZZ6)
  N(6)-[(R)-dihydrolipoyl]-L-lysyl-[protein] + succinyl-CoA = N(6)-[(R)-S(8)-succinyldihydrolipoyl]-L-lysyl-[protein] + CoA [RHEA:15213]
  N(6)-[(R)-lipoyl]-L-lysyl-[protein] + 2-oxoglutarate + H(+) = N(6)-[(R)-S(8)-succinyldihydrolipoyl]-L-lysyl-[protein] + CO2 [RHEA:12188]

Sub-pathway: succinate from succinyl-CoA (ligase route)
Step 1 of 1: succinate--CoA ligase (ADP-forming) (EC 6.2.1.5); succinate--CoA ligase (GDP-forming) (EC 6.2.1.4). Genes: sucC (SAMN05660464_1721, A0A1I5LF55), sucD (SAMN05660464_1720, A0A1I5LGJ6)
  succinate + ATP + CoA = succinyl-CoA + ADP + phosphate [RHEA:17661]
  GTP + succinate + CoA = succinyl-CoA + GDP + phosphate [RHEA:22120]

Not placed at a step:
Other members. Genes: SAMN05660464_2488 (A0A1I5NFT6), SAMN05660464_4298 (A0A1I5T909)
